# 9 > 1 > 3

Organism: Solanum tuberosum
Source: MapMan bin assignment (Mercator4 v7, UniTato)

Genes assigned to this bin (9):
Soltu.DM.06G028790, Soltu.DM.06G034810, Soltu.DM.08G001820, Soltu.DM.08G001830, Soltu.DM.08G018060, Soltu.DM.08G027650, Soltu.DM.12G008100, Soltu.DM.12G008110, Sotub09g015140

Identifier: 9.1.3
Parent bin: Redox homeostasis > reactive oxygen scavenging
